Organism: Erwinia billingiae Eb661. Proteins placed by automatic annotation (unreviewed entries).

Sub-pathway: pyridoxine 5'-phosphate from D-erythrose 4-phosphate
Step 1 of 5: erythrose-4-phosphate dehydrogenase (EC 1.2.1.72). Genes: epd (EbC_36580, D8MWI2)
  D-erythrose 4-phosphate + NAD(+) + H2O = 4-phospho-D-erythronate + NADH + 2 H(+) [RHEA:12056]
Step 2 of 5: 4-phosphoerythronate dehydrogenase (EC 1.1.1.290). Genes: pdxB (EbC_31130, D8MUY7)
  4-phospho-D-erythronate + NAD(+) = (R)-3-hydroxy-2-oxo-4-phosphooxybutanoate + NADH + H(+) [RHEA:18829]
Step 3 of 5: phosphoserine transaminase (EC 2.6.1.52). Genes: serC (EbC_15000, D8MQC4)
  4-(phosphooxy)-L-threonine + 2-oxoglutarate = (R)-3-hydroxy-2-oxo-4-phosphooxybutanoate + L-glutamate [RHEA:16573]
  O-phospho-L-serine + 2-oxoglutarate = 3-phosphooxypyruvate + L-glutamate [RHEA:14329]
Step 4 of 5: 4-hydroxythreonine-4-phosphate dehydrogenase (EC 1.1.1.262). Genes: pdxA (EbC_06920, D8MN16)
  4-(phosphooxy)-L-threonine + NAD(+) = 3-amino-2-oxopropyl phosphate + CO2 + NADH [RHEA:32275]
Step 5 of 5: pyridoxine 5'-phosphate synthase (EC 2.6.99.2). Genes: pdxJ (EbC_34090, D8MVT3)
  3-amino-2-oxopropyl phosphate + 1-deoxy-D-xylulose 5-phosphate = pyridoxine 5'-phosphate + phosphate + 2 H2O + H(+) [RHEA:15265]

Pathway: pyridoxine 5'-phosphate biosynthesis (cofactor biosynthesis) in Erwinia billingiae Eb661.
